Organism: Bacillus methanolicus MGA3. Proteins placed by automatic annotation (unreviewed entries).

Sub-pathway: L-ornithine and urea from L-arginine
Step 1 of 1: arginase (EC 3.5.3.1). Genes: rocF (BMMGA3_00985, I3E3Y9)
  L-arginine + H2O = urea + L-ornithine [RHEA:20569]

Pathway: urea cycle (nitrogen metabolism) in Bacillus methanolicus MGA3.
